Organism: Capsicum annuum
Source: MapMan bin assignment (PLAZA 5.0)

Membrane fusogen (1):
CAN.G981.21

Factor (3):
CAN.G4196.1, CAN.G855.1, CAN.G1604.5

Adhesion factor (1):
CAN.G1639.1

Interaction factor (3):
CAN.G264.6 CAN.G476.14 CAN.G516.7

MapMan bin: Cell cycle organisation > germline development > gamete fusion
Identifier: 13.7.2
Parent bin: Cell cycle organisation > germline development
Child terms with annotated genes: Cell cycle organisation > germline development > gamete fusion > gamete membrane fusogen (HAP2) (1); Cell cycle organisation > germline development > gamete fusion > gamete fusion factor (DMP8-9) (3); Cell cycle organisation > germline development > gamete fusion > gamete adhesion factor (GEX2) (1); Cell cycle organisation > germline development > gamete fusion > gamete interaction factor (EC1) (3)
